MapMan bin: Lipid metabolism > glycerolipid biosynthesis > phosphatidylethanolamine > CDP-ethanolamine pathway > ethanolamine kinase
Species: Ceratophyllum demersum
Database: MapMan bin assignment (PLAZA 5.0)
Identifier: 5.2.4.1.2
Parent bin: Lipid metabolism > glycerolipid biosynthesis > phosphatidylethanolamine > CDP-ethanolamine pathway

Genes assigned to this bin (1):
- CDE07G0693
